# Thiamine metabolism - Phycicoccus endophyticus
KEGG pathway pei00730
Organism: Phycicoccus endophyticus (Prokaryotes > Bacteria > Actinomycetota > Phycicoccus)
Projected from a reference pathway through KEGG orthologs, so not all of it need apply to this organism.
Class: Metabolism > Metabolism of cofactors and vitamins

Reactions
Thiamin monophosphate => Thiamin diphosphate. ATP + Thiamin monophosphate <=> ADP + Thiamin diphosphate (R00617, EC 2.7.4.16). Catalysed by thiamine-monophosphate kinase: thiL (H9L10_08200).
Thiamin monophosphate => Thiamine. Thiamin monophosphate + H2O <=> Thiamine + Orthophosphate (R02135, EC 3.1.3.1, 3.1.3.100). Catalysed by alkaline phosphatase: phoA (H9L10_01195); ribosome biogenesis GTPase / thiamine phosphate phosphatase: rsgA (H9L10_09095).
Thiamin diphosphate => Thiamin monophosphate. Thiamin diphosphate + H2O <=> Thiamin monophosphate + Orthophosphate (R00615, EC 3.6.1.-). Catalysed by ribosome biogenesis GTPase / thiamine phosphate phosphatase: rsgA.
Thiamin diphosphate => Thiamin triphosphate. Thiamin diphosphate + ADP <=> Thiamin triphosphate + AMP (R11319, EC 2.7.4.3). Catalysed by adenylate kinase: H9L10_09945.
D-Glyceraldehyde 3-phosphate + Pyruvate => 1-Deoxy-D-xylulose 5-phosphate. Pyruvate + D-Glyceraldehyde 3-phosphate <=> 1-Deoxy-D-xylulose 5-phosphate + CO2 (R05636, EC 2.2.1.7). Catalysed by 1-deoxy-D-xylulose-5-phosphate synthase: H9L10_06605.
[Enzyme]-cysteine + L-Cysteine => [Enzyme]-S-sulfanylcysteine. [Enzyme]-cysteine + L-Cysteine <=> [Enzyme]-S-sulfanylcysteine + L-Alanine (R07460, EC 2.8.1.7). Catalysed by cysteine desulfurase: H9L10_06975, H9L10_08480.
